Bacillus subtilis BJQ0005
=========================

Carbohydrate-active enzymes of this genome, by CAZy family (locus or protein name [GenBank protein]).
Taxonomy ID: 1423
Lineage: cellular organisms; Bacteria; Bacillati; Bacillota; Bacilli; Caryophanales; Bacillaceae; Bacillus; group; Bacillus subtilis
Glycoside Hydrolases (GH) in 50 proteins; GlycosylTransferases (GT) in 44 proteins; Polysaccharide Lyases (PL) in 7 proteins; Carbohydrate Esterases (CE) in 11 proteins; Carbohydrate-Binding Modules (CBM) in 26 proteins

GH1 (4): GTW28_20745 [QHH22278.1]; GTW28_01970 (BglC) [QHH18768.1]; GTW28_20310 (BglH) [QHH22191.1]; GTW28_03200 (GmuD) [QHH18993.1]
GH3 (1): GTW28_01060 (NagZ) [QHH18603.1]
GH4 (4): GTW28_15555 (MelA) [QHH21307.1]; GTW28_04280 [QHH19188.1]; GTW28_19970 [QHH22125.1]; GTW28_04770 [QHH19282.1]
GH5+CBM3 (1): GTW28_10050 (EglS) [QHH20269.1]
GH11 (1): GTW28_10480 (XynA) [QHH20344.1]
GH13 (4): GTW28_04590 (TreC) [QHH19246.1]; GTW28_16190 [QHH21408.1]; GTW28_01660 [QHH18711.1]; GTW28_17850 (MalL) [QHH21721.1]
GH13+CBM26 (1): GTW28_01760 (AmyE) [QHH18731.1]
GH16 (1): GTW28_20215 (BglS) [QHH22173.1]
GH18 (2): GTW28_07805 [QHH19841.1]; GTW28_17590 [QHH21673.1]
GH23 (2): GTW28_10610 [QHH20364.1]; GTW28_06610 (CwlQ) [QHH22417.1]
GH26 (2): GTW28_03220 (GmuG) [QHH18997.1]; GTW28_13490 [QHH20913.1]
GH30 (1): GTW28_10060 (XynC) [QHH20271.1]
GH32 (2): GTW28_19675 [QHH22067.1]; GTW28_17795 (LevB) [QHH21712.1]
GH32+CBM66 (1): GTW28_13795 (SacC) [QHH20968.1]
GH42 (2): GTW28_17635 (GanA) [QHH21682.1]; GTW28_04255 (YesZ) [QHH19183.1]
GH43 (2): GTW28_14805 (AbnA) [QHH21162.1]; GTW28_20345 (AbnB) [QHH22198.1]
GH43+CBM6 (1): GTW28_10065 (XynD) [QHH20272.1]
GH43+CBM91 (1): GTW28_09750 [QHH20215.1]
GH46 (1): GTW28_13715 [QHH20952.1]
GH51 (2): GTW28_14760 [QHH21154.1]; GTW28_14645 [QHH21131.1]
GH53 (1): GTW28_17630 (GanB) [QHH21681.1]
GH65 (1): GTW28_17855 (MdxK) [QHH21722.1]
GH68 (1): GTW28_17790 (SacB) [QHH21711.1]
GH73 (2): GTW28_16090 (LytG) [QHH21389.1]; GTW28_18490 (LytD) [QHH21841.1]
GH105 (2): GTW28_15470 (RmgQ) [QHH22472.1]; GTW28_04215 (YesR) [QHH19175.1]
GH126 (1): GTW28_02420 [QHH18853.1]
GH171 (1): GTW28_01055 [QHH18602.1]
GT1 (3): GTW28_06960 [QHH19678.1]; GTW28_03140 [QHH18981.1]; GTW28_10765 [QHH20394.1]
GT2 (14): GTW28_17730 (EpsE) [QHH21701.1]; GTW28_04975 [QHH19322.1]; GTW28_17715 [QHH21698.1]; GTW28_19660 [QHH22064.1]; GTW28_18425 [QHH21831.1]; GTW28_10965 (CgeD) [QHH20433.1]; GTW28_07590 [QHH19799.1]; GTW28_07335 [QHH19751.1]; GTW28_04365 [QHH19204.1]; GTW28_19625 (SpsA) [QHH22057.1]; GTW28_18430 [QHH21832.1]; GTW28_02435 [QHH18855.1]; GTW28_17705 [QHH21696.1]; GTW28_18355 [QHH21818.1]
GT4 (9): GTW28_18350 [QHH22492.1]; GTW28_11415 (BshA) [QHH20519.1]; GTW28_17735 [QHH21702.1]; GTW28_15850 [QHH21366.1]; GTW28_12710 [QHH20762.1]; GTW28_18465 (TagE) [QHH21836.1]; GTW28_15865 (CotsA) [QHH21369.1]; GTW28_17725 [QHH21700.1]; GTW28_18375 [QHH21822.1]
GT5 (1): GTW28_15885 (GlgA) [QHH21373.1]
GT8 (1): GTW28_19880 [QHH22107.1]
GT26 (1): GTW28_18475 (TagA) [QHH21838.1]
GT28 (3): GTW28_11115 [QHH20463.1]; GTW28_08540 (MurG) [QHH19984.1]; GTW28_07570 [QHH19795.1]
GT35 (1): GTW28_15880 (GlgP) [QHH21372.1]
GT51 (4): GTW28_19420 [QHH22016.1]; GTW28_05855 [QHH19470.1]; GTW28_16305 [QHH21430.1]; GTW28_11345 [QHH20505.1]
GT119 (3): GTW28_19715 (RodA) [QHH22075.1]; GTW28_08535 (SpovE) [QHH19983.1]; GTW28_08350 (FtsW) [QHH19947.1]
GT122 (1): GTW28_17720 (EpsG) [QHH21699.1]
GTnc (3): GTW28_04360 [QHH19203.1]; GTW28_19595 [QHH22051.1]; GTW28_04370 [QHH19205.1]
PL1 (2): GTW28_10370 [QHH20327.1]; GTW28_04475 [QHH19225.1]
PL3 (1): GTW28_18050 [QHH21759.1]
PL9 (1): GTW28_18860 [QHH21912.1]
PL11 (2): GTW28_04245 [QHH19181.1]; GTW28_04240 [QHH19180.1]
PL26 (1): GTW28_04260 [QHH19184.1]
CE4 (5): GTW28_06900 (PdaC) [QHH19666.1]; GTW28_05615 [QHH19426.1]; GTW28_00935 (PdaB) [QHH18595.1]; GTW28_04670 (PdaA) [QHH19262.1]; GTW28_09285 [QHH20131.1]
CE7 (1): GTW28_01830 [QHH18744.1]
CE9 (1): GTW28_18080 (NagA) [QHH21765.1]
CE12 (3): GTW28_04225 [QHH19177.1]; GTW28_20240 [QHH22178.1]; GTW28_04250 [QHH19182.1]
CE14 (1): GTW28_11420 (Bshb1) [QHH20520.1]
CBM34+GH13 (1): GTW28_17880 (MdxD) [QHH21727.1]
CBM48+GH13 (1): GTW28_15900 (GlgB) [QHH21376.1]
CBM50 (10): GTW28_07085 [QHH19703.1]; GTW28_14300 (SafA) [QHH21063.1]; GTW28_07945 [QHH22429.1]; GTW28_07800 [QHH19840.1]; GTW28_14445 (SpoviD) [QHH21092.1]; GTW28_07795 (YkvP) [QHH19839.1]; GTW28_13270 [QHH20871.1]; GTW28_11695 [QHH20573.1]; GTW28_07225 [QHH19730.1]; GTW28_07290 [QHH19743.1]
CBM50+CBM50 (1): GTW28_10650 [QHH20372.1]
CBM50+CBM50+CBM50 (1): GTW28_05500 (LytE) [QHH19404.1]
CBM50+CBM50+CBM50+CBM50 (1): GTW28_10760 [QHH20393.1]
CBM50+CBM50+CBM50+CBM50+CBM50 (1): GTW28_05475 (LytF) [QHH19399.1]
CBM50+CBM50+GH18 (2): GTW28_03135 [QHH18980.1]; GTW28_00110 [QHH18456.1]
CBM63 (1): GTW28_10360 (ExlX) [QHH20325.1]
CBM68+CBM48+GH13 (1): GTW28_15380 (PulA) [QHH21275.1]